alpha-Linolenic acid metabolism - Azospira inquinata
KEGG pathway aiq00592
Organism: Azospira inquinata (Prokaryotes > Bacteria > Betaproteobacteria > Azospira)
The steps and any description are KEGG's general ones. This genome's genes are matched to them by orthology.
Only part of this genome's gene assignments is listed here.
Class: Metabolism > Lipid metabolism

Reactions
  3-Oxo-OPC8-CoA => OPC6-CoA. OPC6-CoA + Acetyl-CoA <=> CoA + 3-Oxo-OPC8-CoA (R07891, EC 2.3.1.16). Catalysed by acetyl-CoA acyltransferase: Azoinq_05120.
  3-Oxo-OPC6-CoA => OPC4-CoA. OPC4-CoA + Acetyl-CoA <=> CoA + 3-Oxo-OPC6-CoA (R07895, EC 2.3.1.16). Catalysed by acetyl-CoA acyltransferase: Azoinq_05120.
  3-Oxo-OPC4-CoA => (+)-7-Isojasmonic acid CoA. (+)-7-Isojasmonic acid CoA + Acetyl-CoA <=> CoA + 3-Oxo-OPC4-CoA (R07899, EC 2.3.1.16). Catalysed by acetyl-CoA acyltransferase: Azoinq_05120.
